# RASAL2
Organism: Homo sapiens
Evidence: text mining, prediction, high-throughput screens or automatic expansion of pathway diagrams; not curated as such by hand
Identifier: Q9UJF2
Protein name: Ras GTPase-activating protein nGAP

Text-mined or predicted regulation:
- AR (Androgen receptor) regulates transcription of RASAL2 [HTRIdb, ReMap, DoRothEA confidence D; PMID 20610535]
- TP53 (Cellular tumor antigen p53) regulates transcription of RASAL2 [PAZAR, DoRothEA confidence D; PMID 21394211]
- Transcription factors without a cited paper, each regulates transcription of RASAL2: CEBPA, CTCF, E2F1, EGR1, ESR1, MITF, PRDM14, RUNX1, SPI1, STAT1, TAL1, TFAP2C, VDR [PAZAR, DoRothEA confidence D]; CEBPB, FOXP1, GRHL2, HOXB13, NR4A1, OTX2, POU5F1, RUNX2, SOX11, SOX2, ZNF750 [ReMap, DoRothEA confidence D]; FOXA1, GATA2 [PAZAR, ReMap, DoRothEA confidence B]; GATA3 [HOCOMOCO, PAZAR, DoRothEA confidence C]; TEAD1 [ARACNe-GTEx, ReMap, DoRothEA confidence C]